MapMan bin: Coenzyme metabolism > iron-sulfur cluster assembly machinery > plastidial SUF system > transfer phase
Species: Vanilla planifolia
Database: MapMan bin assignment (PLAZA 5.0)
Identifier: 7.11.1.2
Parent bin: Coenzyme metabolism > iron-sulfur cluster assembly machinery > plastidial SUF system
Child terms with annotated genes: Coenzyme metabolism > iron-sulfur cluster assembly machinery > plastidial SUF system > transfer phase > scaffold protein (SUF-A) (1); Coenzyme metabolism > iron-sulfur cluster assembly machinery > plastidial SUF system > transfer phase > scaffold protein (NFU1/2/3) (3); Coenzyme metabolism > iron-sulfur cluster assembly machinery > plastidial SUF system > transfer phase > scaffold protein (HCF101) (1); Coenzyme metabolism > iron-sulfur cluster assembly machinery > plastidial SUF system > transfer phase > redox-dependent regulator (BolA4) (1); Coenzyme metabolism > iron-sulfur cluster assembly machinery > plastidial SUF system > transfer phase > redox-dependent regulator (BolA2) (1)

Coenzyme metabolism > iron-sulfur cluster assembly machinery > plastidial SUF system > transfer phase > scaffold protein (SUF-A) (1):
- HPP92_023991

Coenzyme metabolism > iron-sulfur cluster assembly machinery > plastidial SUF system > transfer phase > scaffold protein (NFU1/2/3) (3):
HPP92_001223 HPP92_010771 HPP92_019385

Coenzyme metabolism > iron-sulfur cluster assembly machinery > plastidial SUF system > transfer phase > scaffold protein (HCF101) (1):
HPP92_006444

Coenzyme metabolism > iron-sulfur cluster assembly machinery > plastidial SUF system > transfer phase > redox-dependent regulator (BolA4) (1):
- HPP92_003741

Coenzyme metabolism > iron-sulfur cluster assembly machinery > plastidial SUF system > transfer phase > redox-dependent regulator (BolA2) (1):
HPP92_027450
